# Carbon fixation in photosynthetic organisms - Kozakia baliensis
KEGG pathway kba00710
Organism: Kozakia baliensis (Prokaryotes > Bacteria > Alphaproteobacteria > Kozakia)
Projected from a reference pathway through KEGG orthologs, so not all of it need apply to this organism.
Only part of this genome's gene assignments is listed here.
Class: Metabolism > Energy metabolism

## Reductive pentose phosphate cycle (Calvin cycle) (module M00165, partly present)
1) CO2 + D-Ribulose 1,5-bisphosphate => 3-Phospho-D-glycerate. Reaction R00024.
2) 3-Phospho-D-glycerate => 3-Phospho-D-glyceroyl phosphate. ATP + 3-Phospho-D-glycerate <=> ADP + 3-Phospho-D-glyceroyl phosphate (R01512, EC 2.7.2.3). Catalysed by phosphoglycerate kinase: pgk (A0U89_00770).
3) 3-Phospho-D-glyceroyl phosphate => D-Glyceraldehyde 3-phosphate. D-Glyceraldehyde 3-phosphate + Orthophosphate + NAD+ <=> 3-Phospho-D-glyceroyl phosphate + NADH + H+ (R01061, EC 1.2.1.12). Catalysed by glyceraldehyde 3-phosphate dehydrogenase (phosphorylating): gapA (A0U89_00775).
4) D-Glyceraldehyde 3-phosphate <=> Glycerone phosphate (R01015, EC 5.3.1.1). Catalysed by triosephosphate isomerase (TIM): A0U89_06630.
5) D-Glyceraldehyde 3-phosphate + Glycerone phosphate => D-Fructose 1,6-bisphosphate. D-Fructose 1,6-bisphosphate <=> Glycerone phosphate + D-Glyceraldehyde 3-phosphate (R01068, EC 4.1.2.13). Catalysed by fructose-bisphosphate aldolase, class I: A0U89_04650; fructose-bisphosphate aldolase, class II: A0U89_13050.
6) D-Fructose 1,6-bisphosphate => D-Fructose 6-phosphate. D-Fructose 1,6-bisphosphate + H2O <=> D-Fructose 6-phosphate + Orthophosphate (R00762, EC 3.1.3.11). Catalysed by fructose-1,6-bisphosphatase II / sedoheptulose-1,7-bisphosphatase: glpX (A0U89_00685).
7) D-Fructose 6-phosphate + D-Glyceraldehyde 3-phosphate <=> D-Erythrose 4-phosphate + D-Xylulose 5-phosphate (R01067, EC 2.2.1.1). Catalysed by transketolase: A0U89_03130.
8) D-Erythrose 4-phosphate + Glycerone phosphate => Sedoheptulose 1,7-bisphosphate. Sedoheptulose 1,7-bisphosphate <=> Glycerone phosphate + D-Erythrose 4-phosphate (R01829, EC 4.1.2.13). Catalysed by fructose-bisphosphate aldolase, class I: A0U89_04650; fructose-bisphosphate aldolase, class II: A0U89_13050.
9) From the product of step 7: D-Erythrose 4-phosphate + D-Fructose 6-phosphate => Sedoheptulose 7-phosphate + D-Glyceraldehyde 3-phosphate. Sedoheptulose 7-phosphate + D-Glyceraldehyde 3-phosphate <=> D-Erythrose 4-phosphate + D-Fructose 6-phosphate (R08575, EC 2.2.1.2). Catalysed by transaldolase: A0U89_04575; transaldolase / glucose-6-phosphate isomerase: A0U89_03135.
10) From the product of step 8: Sedoheptulose 1,7-bisphosphate => Sedoheptulose 7-phosphate. Sedoheptulose 1,7-bisphosphate + H2O <=> Sedoheptulose 7-phosphate + Orthophosphate (R01845, EC 3.1.3.11, 3.1.3.37). Catalysed by fructose-1,6-bisphosphatase II / sedoheptulose-1,7-bisphosphatase: glpX.
11) Sedoheptulose 7-phosphate + D-Glyceraldehyde 3-phosphate <=> D-Ribose 5-phosphate + D-Xylulose 5-phosphate (R01641, EC 2.2.1.1). Catalysed by transketolase: A0U89_03130.
12) D-Ribose 5-phosphate <=> D-Ribulose 5-phosphate (R01056, EC 5.3.1.6). Catalysed by ribose 5-phosphate isomerase A: A0U89_03160.
13) From the product of step 11: D-Xylulose 5-phosphate => D-Ribulose 5-phosphate. D-Ribulose 5-phosphate <=> D-Xylulose 5-phosphate (R01529, EC 5.1.3.1). Catalysed by ribulose-phosphate 3-epimerase: A0U89_02555.
14) D-Ribulose 5-phosphate => D-Ribulose 1,5-bisphosphate. Reaction R01523.

## C4-dicarboxylic acid cycle, NADP - malic enzyme type (module M00172, partly present)
1) Phosphoenolpyruvate => Oxaloacetate. Orthophosphate + Oxaloacetate <=> H2O + Phosphoenolpyruvate + CO2 (R00345, EC 4.1.1.31). Catalysed by phosphoenolpyruvate carboxylase: A0U89_07985.
2) Oxaloacetate => (S)-Malate. Reaction R00343.
3) (S)-Malate <=> Pyruvate + CO2. Reaction R00216.
4) Pyruvate => Phosphoenolpyruvate. ATP + Pyruvate + Orthophosphate <=> AMP + Phosphoenolpyruvate + Diphosphate (R00206, EC 2.7.9.1). Catalysed by pyruvate, orthophosphate dikinase: A0U89_01540.
